Organism: Micromonospora acroterricola. Proteins placed by automatic annotation (unreviewed entries).

Sub-pathway: D-ribose 5-phosphate from beta-D-ribopyranose
Step 2 of 2: ribokinase (EC 2.7.1.15). Genes: rbsK (DKT68_30400, A0A317CWA9), rbsK (DKT68_14995, A0A317D2C3)
  D-ribose + ATP = D-ribose 5-phosphate + ADP + H(+) [RHEA:13697]

Pathway: D-ribose degradation (carbohydrate metabolism) in Micromonospora acroterricola.
